Organism: Caballeronia fortuita. Proteins placed by automatic annotation (unreviewed entries).

Member: cysteine desulfurase (EC 2.8.1.7). Genes: iscS (AWB77_06767, A0A158E8Z6)
  (sulfur carrier)-H + L-cysteine = (sulfur carrier)-SH + L-alanine [RHEA:43892]

Pathway: iron-sulfur cluster biosynthesis (cofactor biosynthesis) in Caballeronia fortuita.
